MapMan bin: RNA processing > pre-mRNA splicing > U12-type-intron-specific minor spliceosome > U11 small nuclear ribonucleoprotein particle (snRNP) > protein factor (U11-35K)
Species: Carica papaya
Database: MapMan bin assignment (PLAZA 5.0)
Identifier: 16.2.4.1.1
Parent bin: RNA processing > pre-mRNA splicing > U12-type-intron-specific minor spliceosome > U11 small nuclear ribonucleoprotein particle (snRNP)

Genes assigned to this bin (1):
- Cpa.g.sc2713.1
